Pathway: C5-Branched dibasic acid metabolism - Photorhabdus asymbiotica
KEGG pathway pay00660
Organism: Photorhabdus asymbiotica (Prokaryotes > Bacteria > Enterobacteria > Photorhabdus)
Derived from the reference map by orthology, which does not show that the pathway is active here.
Class: Metabolism > Carbohydrate metabolism

[Isoleucine biosynthesis, pyruvate => 2-oxobutanoate (module M00535, partly present)]
Step 1: Pyruvate => (R)-2-Methylmalate. Reaction R07399. No gene is listed for this step.
Step 2: (R)-2-Methylmalate <=> 2-Methylmaleate. (R)-2-Methylmalate <=> 2-Methylmaleate + H2O (R03896, EC 4.2.1.35). Catalysed by 3-isopropylmalate/(R)-2-methylmalate dehydratase large subunit: leuC (PAU_01095); 3-isopropylmalate/(R)-2-methylmalate dehydratase small subunit: leuD (PAU_01094).
Step 3: 2-Methylmaleate <=> D-erythro-3-Methylmalate. 2-Methylmaleate + H2O <=> D-erythro-3-Methylmalate (R03898, EC 4.2.1.35). Catalysed by 3-isopropylmalate/(R)-2-methylmalate dehydratase large subunit: leuC; 3-isopropylmalate/(R)-2-methylmalate dehydratase small subunit: leuD.
Step 4: D-erythro-3-Methylmalate <=> 2-Oxobutanoate. 2-Oxobutanoate + CO2 + NADH + H+ <=> D-erythro-3-Methylmalate + NAD+ (R00994, EC 1.1.1.85). Catalysed by 3-isopropylmalate dehydrogenase: leuB (PAU_01096).

[Further reactions]
- Pyruvate => (S)-2-Acetolactate. (S)-2-Acetolactate + CO2 <=> 2 Pyruvate (R00226, EC 2.2.1.6). Catalysed by acetolactate synthase I/II/III large subunit: ilvG (PAU_04165), ilvI (PAU_01101); acetolactate synthase I/III small subunit: ilvH (PAU_01102); acetolactate synthase II small subunit: ilvM (PAU_04164).
- Itaconate <=> Itaconyl-CoA. ATP + Itaconate + CoA <=> ADP + Orthophosphate + Itaconyl-CoA (R02404, EC 6.2.1.5). Catalysed by succinyl-CoA synthetase alpha subunit: sucD (PAU_02971); succinyl-CoA synthetase beta subunit: sucC (PAU_02972).
